Pathway: Cysteine and methionine metabolism - Sporosarcina pasteurii
KEGG pathway spae00270
Organism: Sporosarcina pasteurii (Prokaryotes > Bacteria > Bacilli > Sporosarcina)
The steps and any description are KEGG's general ones. This genome's genes are matched to them by orthology.
Only part of this genome's gene assignments is listed here.
Class: Metabolism > Amino acid metabolism

Cysteine biosynthesis, serine => cysteine (module M00021, complete in this genome)
Step 1: L-Serine <=> O-Acetyl-L-serine. L-Serine + Acetyl-CoA <=> O-Acetyl-L-serine + CoA (R00586, EC 2.3.1.30). Catalysed by serine O-acetyltransferase: cysE (E2C16_14135).
Step 2: O-Acetyl-L-serine + Hydrogen sulfide => L-Cysteine. O-Acetyl-L-serine + Hydrogen sulfide <=> L-Cysteine + Acetate (R00897, EC 2.5.1.47). Catalysed by cysteine synthase: cysK (E2C16_04375), cysK (E2C16_12900).

Methionine biosynthesis, aspartate => homoserine => methionine (module M00017, partly present)
Step 1: L-Aspartate => 4-Phospho-L-aspartate. ATP + L-Aspartate <=> ADP + 4-Phospho-L-aspartate (R00480, EC 2.7.2.4). Catalysed by aspartate kinase: E2C16_03115, E2C16_09195, E2C16_13275.
Step 2: 4-Phospho-L-aspartate => L-Aspartate 4-semialdehyde. L-Aspartate 4-semialdehyde + Orthophosphate + NADP+ <=> 4-Phospho-L-aspartate + NADPH + H+ (R02291, EC 1.2.1.11). Catalysed by aspartate-semialdehyde dehydrogenase: E2C16_08365.
Step 3: L-Aspartate 4-semialdehyde <=> L-Homoserine. L-Homoserine + NAD+ <=> L-Aspartate 4-semialdehyde + NADH + H+ (R01773, EC 1.1.1.3). Catalysed by homoserine dehydrogenase: E2C16_12330, E2C16_13270. Alternatively: L-Homoserine + NADP+ <=> L-Aspartate 4-semialdehyde + NADPH + H+ (R01775, EC 1.1.1.3). Catalysed by homoserine dehydrogenase: E2C16_12330, E2C16_13270.
Step 4: L-Homoserine <=> O-Succinyl-L-homoserine. Succinyl-CoA + L-Homoserine <=> CoA + O-Succinyl-L-homoserine (R01777, EC 2.3.1.46). Catalysed by homoserine O-acetyltransferase/O-succinyltransferase: E2C16_12335; homoserine O-succinyltransferase/O-acetyltransferase: metA (E2C16_02005).
Step 5: O-Succinyl-L-homoserine => L-Cystathionine. O-Succinyl-L-homoserine + L-Cysteine <=> L-Cystathionine + Succinate (R03260, EC 2.5.1.48). Catalysed by cystathionine gamma-synthase: E2C16_15595.
Step 6: From the product of step 3: L-Homoserine => O-Phospho-L-homoserine. ATP + L-Homoserine <=> ADP + O-Phospho-L-homoserine (R01771, EC 2.7.1.39). Catalysed by homoserine kinase: E2C16_13260.
Step 7: O-Phospho-L-homoserine => L-Cystathionine. Reaction R13363.
Step 8: L-Cystathionine => L-Homocysteine. L-Cystathionine + H2O <=> L-Homocysteine + Ammonia + Pyruvate (R01286, EC 4.4.1.13). Catalysed by cysteine-S-conjugate beta-lyase: E2C16_01440.
Step 9: L-Homocysteine => L-Methionine. Reaction R00946 or R04405.

Methionine degradation (module M00035, partly present)
Step 1: L-Methionine => S-Adenosyl-L-methionine. Orthophosphate + Diphosphate + S-Adenosyl-L-methionine <=> ATP + L-Methionine + H2O (R00177, EC 2.5.1.6). Catalysed by S-adenosylmethionine synthetase: E2C16_01715.
Step 2: S-Adenosyl-L-methionine => S-Adenosyl-L-homocysteine. S-Adenosyl-L-methionine + DNA cytosine <=> S-Adenosyl-L-homocysteine + 5-Methylcytosine in DNA (R04858, EC 2.1.1.37). Catalysed by DNA (cytosine-5)-methyltransferase 1: dcm (E2C16_13930).
Step 3: S-Adenosyl-L-homocysteine => L-Homocysteine. Reaction R00192.
Step 4: L-Serine + L-Homocysteine => L-Cystathionine. Reaction R01290.

Further reactions
  5'-Methylthioadenosine => 5-Methylthio-D-ribose. 5'-Methylthioadenosine + H2O <=> Adenine + 5-Methylthio-D-ribose (R01401, EC 3.2.2.9). Catalysed by adenosylhomocysteine nucleosidase: mtnN (E2C16_06580), E2C16_12665.
  5'-Methylthioadenosine => S-Methyl-5-thio-D-ribose 1-phosphate. 5'-Methylthioadenosine + Orthophosphate <=> Adenine + S-Methyl-5-thio-D-ribose 1-phosphate (R01402, EC 2.4.2.28). Catalysed by purine-nucleoside/S-methyl-5'-thioadenosine phosphorylase / adenosine deaminase: pgeF (E2C16_13615).
  4-Methylthio-2-oxobutanoic acid <=> L-Methionine. L-Glutamine + 4-Methylthio-2-oxobutanoic acid <=> 2-Oxoglutaramate + L-Methionine (R12507, EC 2.6.1.117). Catalysed by L-glutamine---4-(methylsulfanyl)-2-oxobutanoate aminotransferase: E2C16_13320.
  S-Adenosyl-L-homocysteine => S-Ribosyl-L-homocysteine. S-Adenosyl-L-homocysteine + H2O <=> S-Ribosyl-L-homocysteine + Adenine (R00194, EC 3.2.2.9). Catalysed by adenosylhomocysteine nucleosidase: mtnN, E2C16_12665.
  L-Methionine => Methanethiol. L-Methionine + H2O <=> Methanethiol + Ammonia + 2-Oxobutanoate (R00654, EC 4.4.1.11). Catalysed by methionine-gamma-lyase: megL (E2C16_02625).
  Methanethiol => L-Methionine. O-Acetyl-L-homoserine + Methanethiol <=> L-Methionine + Acetate (R00651, EC 2.5.1.49). Catalysed by O-acetylhomoserine (thiol)-lyase: E2C16_12340.
  L-Homocysteine => L-Methionine. Betaine + L-Homocysteine <=> N,N-Dimethylglycine + L-Methionine (R02821, EC 2.1.1.5). Catalysed by betaine-homocysteine S-methyltransferase: E2C16_15420.
  L-Homoserine => O-Acetyl-L-homoserine. Acetyl-CoA + L-Homoserine <=> CoA + O-Acetyl-L-homoserine (R01776, EC 2.3.1.31). Catalysed by homoserine O-acetyltransferase/O-succinyltransferase: E2C16_12335; homoserine O-succinyltransferase/O-acetyltransferase: metA.
  O-Acetyl-L-homoserine => L-Homocysteine. O-Acetyl-L-homoserine + Hydrogen sulfide <=> L-Homocysteine + Acetate (R01287, EC 2.5.1.49). Catalysed by O-acetylhomoserine (thiol)-lyase: E2C16_12340.
  O-Acetyl-L-homoserine => L-Homocysteine. O-Acetyl-L-homoserine + Thiosulfate + Thioredoxin + H+ <=> L-Homocysteine + Sulfite + Thioredoxin disulfide + Acetate (R02026). Catalysed by cystathionine gamma-synthase: E2C16_15595; O-acetylhomoserine (thiol)-lyase: E2C16_12340.
  O-Acetyl-L-homoserine => L-Cystathionine. O-Acetyl-L-homoserine + L-Cysteine <=> L-Cystathionine + Acetate (R03217, EC 2.5.1.48). Catalysed by cystathionine gamma-synthase: E2C16_15595.
  O-Succinyl-L-homoserine => 2-Oxobutanoate. O-Succinyl-L-homoserine + H2O <=> 2-Oxobutanoate + Succinate + Ammonia (R00999, EC 2.5.1.48). Catalysed by cystathionine gamma-synthase: E2C16_15595.
  2-Oxobutanoate <=> (S)-2-Aminobutanoate. (S)-2-Aminobutanoate + 2-Oxoglutarate <=> 2-Oxobutanoate + L-Glutamate (R10991, EC 2.6.1.42). Catalysed by branched-chain amino acid aminotransferase: E2C16_07715.
  O-Succinyl-L-homoserine => L-Homocysteine. O-Succinyl-L-homoserine + Hydrogen sulfide <=> L-Homocysteine + Succinate (R01288, EC 2.5.1.48). Catalysed by cystathionine gamma-synthase: E2C16_15595.
  L-Cysteine <=> Pyruvate. L-Cysteine + H2O <=> Hydrogen sulfide + Pyruvate + Ammonia (R00782, EC 4.4.1.13). Catalysed by cysteine-S-conjugate beta-lyase: E2C16_01440.
  3-Sulfino-L-alanine => 3-Sulfinylpyruvate. 3-Sulfino-L-alanine + 2-Oxoglutarate <=> 3-Sulfinylpyruvate + L-Glutamate (R02619, EC 2.6.1.1). Catalysed by aspartate aminotransferase: E2C16_07320.
  Mercaptopyruvate => Pyruvate. Mercaptopyruvate + Thioredoxin <=> Hydrogen sulfide + Pyruvate + Thioredoxin disulfide (R03105, EC 2.8.1.2). Catalysed by thiosulfate/3-mercaptopyruvate sulfurtransferase: E2C16_06700.
  L-Cysteine <=> Mercaptopyruvate. L-Cysteine + 2-Oxoglutarate <=> Mercaptopyruvate + Glutamate (R00896, EC 2.6.1.1). Catalysed by aspartate aminotransferase: E2C16_07320.
  L-Cysteate <=> 3-Sulfopyruvate. L-Cysteate + 2-Oxoglutarate <=> 3-Sulfopyruvate + L-Glutamate (R02433, EC 2.6.1.1). Catalysed by aspartate aminotransferase: E2C16_07320.
  L-Cystine => Thiocysteine. L-Cystine + H2O <=> Pyruvate + Ammonia + Thiocysteine (R02408, EC 4.4.1.13). Catalysed by cysteine-S-conjugate beta-lyase: E2C16_01440.
  L-Serine => Dehydroalanine. L-Serine <=> Dehydroalanine + H2O (R00590, EC 4.3.1.17). Catalysed by L-serine dehydratase: sdaAB (E2C16_08815).
  O-Phospho-L-serine <=> 3-Phosphonooxypyruvate. O-Phospho-L-serine + 2-Oxoglutarate <=> 3-Phosphonooxypyruvate + L-Glutamate (R04173, EC 2.6.1.52). Catalysed by phosphoserine aminotransferase: serC (E2C16_12575).
  3-Phosphonooxypyruvate <=> 3-Phospho-D-glycerate. 3-Phospho-D-glycerate + NAD+ <=> 3-Phosphonooxypyruvate + NADH + H+ (R01513, EC 1.1.1.95). Catalysed by D-3-phosphoglycerate dehydrogenase / 2-oxoglutarate reductase: E2C16_02045, E2C16_12570.
  O-Phospho-L-serine => L-Cysteine. O-Phospho-L-serine + Hydrogen sulfide <=> L-Cysteine + Orthophosphate (R07274, EC 2.5.1.47). Catalysed by cysteine synthase: cysK.
  L-Methionine S-oxide => L-Methionine. L-Methionine + Thioredoxin disulfide + H2O <=> L-Methionine S-oxide + Thioredoxin (R02025, EC 1.8.4.14). Catalysed by L-methionine (R)-S-oxide reductase: E2C16_02630.
  (2R)-3-Sulfolactate <=> 3-Sulfopyruvate. (2R)-3-Sulfolactate + NAD+ <=> 3-Sulfopyruvate + NADH + H+ (R07136, EC 1.1.1.37). Catalysed by malate dehydrogenase: mdh (E2C16_02785).

Modules complete in this genome
  Cysteine biosynthesis, serine => cysteine (M00021)
